A KEGG organism pathway
Organism: Anaerocellum danielii (Prokaryotes > Bacteria > other Bacillota > Anaerocellum)
Derived from the reference map by orthology, which does not show that the pathway is active here.

Reactions
* Dolichyl phosphate D-mannose + [Protein]-L-serine <=> Dolichyl phosphate + G13027 (R07620, EC 2.4.1.109). Catalysed by dolichyl-phosphate-mannose-protein mannosyltransferase: SOJ16_001855.

The pathway described above: Other types of O-glycan biosynthesis - Anaerocellum danielii
KEGG pathway cdan00514
Class: Metabolism > Glycan biosynthesis and metabolism

O-linked glycosylation is the attachment of monosaccharides to the hydroxyl groups of amino acids, mostly serine and threonine, and is found in eukaryotes, archaea and bacteria. O-glycans exhibit diverse types of modifications where the innermost monosaccharide is N-acetylgalactosamine (map00512), mannose in mammals (map00515), and others (this map) including N-acetylglucosamine, fucose, glucose, galactose, mannose in yeast and arabinose in plants.
